Coenzyme F0 biosynthesis in Halosimplex rubrum

Class: Cofactor biosynthesis. Proteins placed by automatic annotation (unreviewed entries).

Member: 7,8-didemethyl-8-hydroxy-5-deazariboflavin synthase (EC 4.3.1.32). Genes: cofG (HZS55_07080, A0A7D5T4L3)
  5-amino-5-(4-hydroxybenzyl)-6-(D-ribitylimino)-5,6-dihydrouracil + S-adenosyl-L-methionine = 7,8-didemethyl-8-hydroxy-5-deazariboflavin + 5'-deoxyadenosine + L-methionine + NH4(+) + H(+) [RHEA:55204]
